Propanoate degradation in Parendozoicomonas haliclonae

Class: Organic acid metabolism. Proteins placed by automatic annotation (unreviewed entries).

Member: aconitate hydratase (EC 4.2.1.3); 2-methylisocitrate dehydratase (EC 4.2.1.99). Genes: acnB (EHSB41UT_02515, A0A1X7AKC3)
  citrate = D-threo-isocitrate [RHEA:10336]
  (2S,3R)-3-hydroxybutane-1,2,3-tricarboxylate = 2-methyl-cis-aconitate + H2O [RHEA:17941]
Member: methylisocitrate lyase (EC 4.1.3.30). Genes: prpB (EHSB41UT_02629, A0A1X7AN59)
  (2S,3R)-3-hydroxybutane-1,2,3-tricarboxylate = pyruvate + succinate [RHEA:16809]
